# Predicted complex RUFY1-RUFY3
Organism: Homo sapiens
Complex Portal accession: CPX-17773

Components:
1. RUFY3 (Protein RUFY3, UniProt Q7L099)
2. RUFY1 (RUN and FYVE domain-containing protein 1, UniProt Q96T51)

hu.MAP: huMAP3_05340.1
Evidence: machine learning method evidence used in automatic assertion (ECO:0008004)